Ubiquinone biosynthesis in Thalassospiraceae bacterium LMO-JJ14

Genome GCA_021555105.2 (Alphaproteobacteria); 7 of 9 orthologous groups present.

- UbiA, 4-hydroxybenzoate polyprenyltransferase (COG0382; EC 2.5.1.39): L2D14_01300 (WNK00078.1, 289 aa)
- UbiD, 3-polyprenyl-4-hydroxybenzoate decarboxylase catalytic subunit (COG0043; EC 4.1.1.98): L2D14_08275 (WNK01417.1, 502 aa)
- UbiX, 3-polyprenyl-4-hydroxybenzoate decarboxylase partner subunit (COG0163; EC 2.5.1.129): L2D14_12440 (WNJ98675.1, 191 aa)
- UbiH, 2-polyprenyl-6-methoxyphenol hydroxylase (COG0654; EC 1.14.13.240): L2D14_02240 (WNK00254.1, 416 aa)
- AarF, Probable protein kinase of UbiI (COG0661): L2D14_00835 (WNJ99985.1, 515 aa), L2D14_14315 (WNJ99035.1, 446 aa)
- UbiG, 2-polyprenyl-6-hydroxyphenol methylase (COG2227; EC 2.1.1.222): L2D14_00600 (WNJ99941.1, 234 aa), L2D14_02395 (WNK00284.1, 238 aa), L2D14_02470 (WNK00299.1, 338 aa), L2D14_02550 (WNK00315.1, 318 aa), L2D14_14780 (WNJ99124.1, 296 aa), L2D14_17295 (WNJ99605.1, 257 aa), L2D14_17305 (WNJ99607.1, 199 aa)
- COQ7, Demethoxyubiquinone hydroxylase (COG2941; EC 1.14.99.60): L2D14_00655 (WNJ99952.1, 186 aa)
Not found in this genome: UbiC (COG3161), COQ4 (COG5031)
